Organism: Petunia axillaris
Source: MapMan bin assignment (PLAZA 5.0)

Genes assigned to this bin (1):
- Peaxi162Scf00314g00434

MapMan bin: Protein modification > targeting peptide maturation > plastid > stromal processing peptidase (SPP)
Identifier: 18.11.3.5
Parent bin: Protein modification > targeting peptide maturation > plastid
